One subsystem of Gut microbiome atlas model msp_0495, a genome-scale metabolic model of unclassified Prevotellaceae (metagenomic species pangenome msp_0495): 20 reactions.
The model file names no subsystems; reactions are grouped by the subsystem or pathway that their identifiers have in BiGG, VMH, KEGG or MetaCyc, so a group may be only a fragment of its pathway.

- H2O + 2 NAD + UDP-glucose → 2 NADH + 3 H+ + UDPglucuronate in the cytosol. UDPglucose:NAD+ oxidoreductase (EC 1.1.1.22), no gene assigned.
- Xylose ⇌ D-Lyxulose in the cytosol. D-Xylose ketol-isomerase (EC 5.3.1.5), no gene assigned.
- ATP + D-Lyxulose → ADP + D-Xylulose5-phosphate in the cytosol. ATP:D-xylulose 5-phosphotransferase (EC 2.7.1.17), no gene assigned.
- L-ribulose-5-phosphate ⇌ D-Xylulose5-phosphate in the cytosol. L-ribulose-5-phosphate 4-epimerase (EC 5.1.3.4), no gene assigned.
- ATP + D-Ribulose → ADP + D-Ribulose5-phosphate in the cytosol. ATP:D-ribulose 5-phosphotransferase (EC 2.7.1.16, 2.7.1.47), no gene assigned.
- D-Altronate → H2O + 2-keto-3-deoxygluconate in the cytosol. D-Altronate hydro-lyase (EC 4.2.1.7), no gene assigned.
- L-Arabinose ⇌ L-Ribulose in the cytosol. L-Arabinose ketol-isomerase (EC 5.3.1.4), no gene assigned.
- ATP + L-Ribulose → ADP + L-ribulose-5-phosphate in the cytosol. ATP:L-ribulose 5-phosphotransferase (EC 2.7.1.16), no gene assigned.
- ATP + L-Lyxulose ⇌ ADP + L-Xylulose 1-phosphate in the cytosol. ATP:L-rhamnulose 1-phosphotransferase (EC 2.7.1.5), no gene assigned.
- L-Xylulose 1-phosphate → Glycerone-phosphate + Glycolaldehyde in the cytosol. L-Xylulose 1-phosphate lactaldehyde-lyase (EC 4.1.2.19), no gene assigned.
- NAD + D-Altronate ⇌ NADH + H+ + D-Tagaturonate in the cytosol. D-Altronate:NAD+ 3-oxidoreductase (EC 1.1.1.58), no gene assigned.
- D-Galacturonate ⇌ D-Tagaturonate in the cytosol. D-Galacturonate ketol-isomerase (EC 5.3.1.12), no gene assigned.
- 4-(4-Deoxy-alpha-D-gluc-4-enuronosyl)-D-galacturonate → 2 5-Dehydro-4-deoxy-D-glucuronate in the cytosol. 4-(4-Deoxy-alpha-D-gluc-4-enuronosyl)-D-galacturonate lyase (EC 4.2.2.6), no gene assigned.
- 5-Dehydro-4-deoxy-D-glucuronate ⇌ 2,5-Diketo-3-deoxy-D-gluconate in the cytosol. 5-Dehydro-4-deoxy-D-glucuronate ketol-isomerase (EC 5.3.1.17), no gene assigned.
- NADH + H+ + 2,5-Diketo-3-deoxy-D-gluconate → NAD + 2-keto-3-deoxygluconate in the cytosol. 2-Dehydro-3-deoxy-D-gluconate:NAD+ 5-oxidoreductase (EC 1.1.1.125, 1.1.1.127), no gene assigned.
- D-Mannonate → H2O + 2-keto-3-deoxygluconate in the cytosol. D-mannonate hydro-lyase (EC 4.2.1.8), no gene assigned.
- H+ + 3-keto-L-gulonate-6-phosphate → CO2 + L-Xylulose 5-phosphate in the cytosol. 3-dehydro-L-gulonate-6-phosphate carboxy-lyase (EC 4.1.1.85), no gene assigned.
- H2O + Digalacturonate → 2 D-Galacturonate in the cytosol. rxn05122 (EC 3.2.1.67), no gene assigned.
- H2O + Glucuronide → Alcohol + Glucuronate in the cytosol. beta-D-Glucuronoside glucuronosohydrolase (EC 3.2.1.31), no gene assigned.
- Glucuronate ⇌ D-Fructuronate in the cytosol. D-Glucuronate ketol-isomerase (EC 5.3.1.12), no gene assigned.

Subsystem: Pentose and glucuronate interconversions